Organism: Paenibacillus protaetiae. Proteins placed by automatic annotation (unreviewed entries).

Sub-pathway: D-alanine from L-alanine
Step 1 of 1: alanine racemase (EC 5.1.1.1). Genes: alr (ET464_11015, A0A4V0YFP8)
  L-alanine = D-alanine [RHEA:20249]

Pathway: D-alanine biosynthesis (amino-acid biosynthesis) in Paenibacillus protaetiae.
